chlorogenic acid biosynthesis I

Organism: Brassica rapa FPsc
Source: Brapa_FPscCyc table of 20180702 (computationally predicted pathway/genome database)

Identifier: PWY-6039
Pathway class: Cinnamate Biosynthesis
Linked pathways: (E)-4-coumaroyl-CoA -> phenylpropanoid biosynthesis, initial reactions
Evidence in the reference record: computational

Summary (from the reference record of this pathway):
Chlorogenic acids (CGAs) are a group of soluble phenolic compounds that are produced by a variety of plants, including Coffea canephora (robusta coffee). CGAs include esters formed between certain hydroxycinnamic acids and quinate or its derivative shikimate. The most common CGA compound is 5-caffeoylquinate (5-CQA) [PMID 17333503]. Other main groups of CGAs identified in green coffee beans include other CQA isomers, as well as dicaffeoylquinic and feruloylquinic acid isomers [PMID 12861362]. CGAs fulfil various physiological roles in plants. For example, they are known to be involved in the protection of plants from abiotic stresses such as UV damage and in increased resistance to bacterial infections [PMID 15107863]. Biosynthesis of 5-CQA can be catalyzed by the cytochrome P450 enzyme, CYP98A36. However, that enzyme can only hydroxylate the chlorogenic acid precursor 4-coumaroyl quinate. Another enzyme, CYP98A35, is able to metabolize both 4-coumaroyl quinate and 4-coumaroylshikimate with the same efficiency. CGA biosynthesis and accumulation occurred mainly in the shoot tip and in the phloem of the vascular bundles. The biosynthetic activity of chlorogenic acids was clearly reduced in ripening and ripe seeds, especially in Coffea canephora [PMID 18069248]. An alternate pathway for CGA biosynthesis is described in chlorogenic acid biosynthesis II.

Reaction steps:
1. L-quinate + (E)-4-coumaroyl-CoA => trans-5-O-(4-coumaroyl)-D-quinate + coenzyme A (EC 2.3.1.133; RXN-2601)
   enzyme: hydroxycinnamoyl-CoA quinate hydroxycinnamoyltransferase, encoded by Brara.A01944, Brara.B00031, Brara.B03331, Brara.C00317, Brara.D00914, Brara.E00582, Brara.G00003, Brara.G00637, Brara.G01192, Brara.J02932
2. shikimate + (E)-4-coumaroyl-CoA => 4-coumaroylshikimate + coenzyme A (EC 2.3.1.133; 2.3.1.133-RXN)
   enzyme: shikimate O-hydroxycinnamoyltransferase, encoded by Brara.A01944, Brara.A02146, Brara.B00031, Brara.B02474, Brara.B03331, Brara.B03703, Brara.C00317, Brara.C01167, Brara.D00914, Brara.D02170, Brara.E00582, Brara.G00003, Brara.G01192, Brara.G01193, Brara.G01633, Brara.I00767, Brara.I00863, Brara.I03384, Brara.J00938, Brara.J02932, Brara.K01574
3. 4-coumaroylshikimate + NADPH + dioxygen + H+ => 5-O-caffeoylshikimate + NADP+ + H2O (EC 1.14.13.36; RXN-2581)
   enzyme: p-coumaroyl ester 3'-hydroxylase, encoded by Brara.C02206, Brara.D02493, Brara.E00193, Brara.J02349
4. 5-O-caffeoylshikimate + coenzyme A => (E)-caffeoyl-CoA + shikimate (EC 2.3.1; RXN-2621)
   enzyme: caffeoyl-CoA:shikimate O-(hydroxycinnamoyl)transferase, encoded by Brara.B03522, Brara.D02424
5. H+ + trans-5-O-(4-coumaroyl)-D-quinate + dioxygen + NADPH => chlorogenate + H2O + NADP+ (EC 1.14.13.36; 1.14.13.36-RXN)
   enzyme: trans-5-O-(4-coumaroyl)-D-quinate,NADPH:oxygen oxidoreductase (3-hydroxylating), encoded by Brara.C02206, Brara.D02493, Brara.E00193, Brara.J02349
   follows step 1
6. chlorogenate + coenzyme A <=> (E)-caffeoyl-CoA + L-quinate (EC 2.3.1; RXN-2622)
   enzyme: hydroxycinnamoyl CoA quinate transferase, encoded by Brara.A01456, Brara.A01944, Brara.A02145, Brara.B00031, Brara.B03331, Brara.C00317, Brara.D00689, Brara.D00914, Brara.E00582, Brara.G00003, Brara.G01192, Brara.J02932
7. S-adenosyl-L-methionine + (E)-caffeoyl-CoA => H+ + feruloyl-CoA + S-adenosyl-L-homocysteine (EC 2.1.1.104; CAFFEOYL-COA-O-METHYLTRANSFERASE-RXN)
   enzyme: caffeoyl-CoA 3-O-methyltransferase, encoded by Brara.A01617, Brara.B01753, Brara.G02754, Brara.H01233, Brara.H02089, Brara.I04283, Brara.K00964
   follows step 4

Genes (38): Brara.A01944, Brara.B00031, Brara.B03331, Brara.C00317, Brara.D00914, Brara.E00582, Brara.G00003, Brara.G00637, Brara.G01192, Brara.J02932, Brara.A02146, Brara.B02474, Brara.B03703, Brara.C01167, Brara.D02170, Brara.G01193, Brara.G01633, Brara.I00767, Brara.I00863, Brara.I03384, Brara.J00938, Brara.K01574, Brara.C02206, Brara.D02493, Brara.E00193, Brara.J02349, Brara.B03522, Brara.D02424, Brara.A01456, Brara.A02145, Brara.D00689, Brara.A01617, Brara.B01753, Brara.G02754, Brara.H01233, Brara.H02089, Brara.I04283, Brara.K00964
